Glycolysis / Gluconeogenesis - Gemmatimonas aurantiaca
KEGG pathway gau00010
Organism: Gemmatimonas aurantiaca (Prokaryotes > Bacteria > Gemmatimonadota > Gemmatimonas)
Derived from the reference map by orthology, which does not show that the pathway is active here.
Class: Metabolism > Carbohydrate metabolism

[Glycolysis (Embden-Meyerhof pathway), glucose => pyruvate (module M00001, complete in this genome)]
Step 1: alpha-D-Glucose => alpha-D-Glucose 6-phosphate. ATP + alpha-D-Glucose <=> ADP + alpha-D-Glucose 6-phosphate (R01786, EC 2.7.1.2). Catalysed by glucokinase: glk (GAU_2154).
Step 2: alpha-D-Glucose 6-phosphate <=> D-Fructose 6-phosphate (R13199, EC 5.3.1.9). Catalysed by glucose-6-phosphate isomerase: pgi (GAU_1106).
Step 3: D-Fructose 6-phosphate => D-Fructose 1,6-bisphosphate. ATP + D-Fructose 6-phosphate <=> ADP + D-Fructose 1,6-bisphosphate (R00756, EC 2.7.1.11). Catalysed by ATP-dependent phosphofructokinase / diphosphate-dependent phosphofructokinase: GAU_2768.
Step 4: D-Fructose 1,6-bisphosphate <=> Glycerone phosphate + D-Glyceraldehyde 3-phosphate (R01068, EC 4.1.2.13). Catalysed by fructose-bisphosphate aldolase, class II: GAU_1107.
Step 5: Glycerone phosphate <=> D-Glyceraldehyde 3-phosphate. D-Glyceraldehyde 3-phosphate <=> Glycerone phosphate (R01015, EC 5.3.1.1). Catalysed by triosephosphate isomerase (TIM): tpiA (GAU_1677).
Step 6: D-Glyceraldehyde 3-phosphate <=> 3-Phospho-D-glyceroyl phosphate. D-Glyceraldehyde 3-phosphate + Orthophosphate + NAD+ <=> 3-Phospho-D-glyceroyl phosphate + NADH + H+ (R01061, EC 1.2.1.12). Catalysed by glyceraldehyde 3-phosphate dehydrogenase (phosphorylating): gapA (GAU_1679).
Step 7: 3-Phospho-D-glyceroyl phosphate <=> 3-Phospho-D-glycerate. ATP + 3-Phospho-D-glycerate <=> ADP + 3-Phospho-D-glyceroyl phosphate (R01512, EC 2.7.2.3). Catalysed by phosphoglycerate kinase: pgk (GAU_1678).
Step 8: 3-Phospho-D-glycerate <=> 2-Phospho-D-glycerate. 2-Phospho-D-glycerate <=> 3-Phospho-D-glycerate (R01518, EC 5.4.2.12). Catalysed by 2,3-bisphosphoglycerate-independent phosphoglycerate mutase: gpm (GAU_2458).
Step 9: 2-Phospho-D-glycerate <=> Phosphoenolpyruvate. 2-Phospho-D-glycerate <=> Phosphoenolpyruvate + H2O (R00658, EC 4.2.1.11). Catalysed by enolase 1/2/3: eno (GAU_1301).
Step 10: Phosphoenolpyruvate => Pyruvate. ATP + Pyruvate <=> ADP + Phosphoenolpyruvate (R00200, EC 2.7.1.40). Catalysed by pyruvate kinase: pykA (GAU_1104).

[Gluconeogenesis, oxaloacetate => fructose-6P (module M00003, complete in this genome)]
Step 1: Oxaloacetate => Phosphoenolpyruvate. ATP + Oxaloacetate <=> ADP + Phosphoenolpyruvate + CO2 (R00341, EC 4.1.1.49). Catalysed by phosphoenolpyruvate carboxykinase (ATP): pckA (GAU_2166).
Step 2: Phosphoenolpyruvate <=> 2-Phospho-D-glycerate. Reaction R00658 (eno), as in step 9 of module M00001.
Step 3: 2-Phospho-D-glycerate <=> 3-Phospho-D-glycerate. Reaction R01518 (gpm), as in step 8 of module M00001.
Step 4: 3-Phospho-D-glycerate <=> 3-Phospho-D-glyceroyl phosphate. Reaction R01512 (pgk), as in step 7 of module M00001.
Step 5: 3-Phospho-D-glyceroyl phosphate <=> D-Glyceraldehyde 3-phosphate. Reaction R01061 (gapA), as in step 6 of module M00001.
Step 6: D-Glyceraldehyde 3-phosphate <=> Glycerone phosphate. Reaction R01015 (tpiA), as in step 5 of module M00001.
Step 7: Glycerone phosphate + D-Glyceraldehyde 3-phosphate <=> D-Fructose 1,6-bisphosphate. Reaction R01068 (GAU_1107), as in step 4 of module M00001.
Step 8: D-Fructose 1,6-bisphosphate => D-Fructose 6-phosphate. D-Fructose 1,6-bisphosphate + H2O <=> D-Fructose 6-phosphate + Orthophosphate (R00762, EC 3.1.3.11). Catalysed by fructose-1,6-bisphosphatase I: fbp (GAU_1456).

[Pyruvate oxidation, pyruvate => acetyl-CoA (module M00307, complete in this genome)]
Step 1: Pyruvate + Thiamin diphosphate => 2-(alpha-Hydroxyethyl)thiamine diphosphate. Pyruvate + Thiamin diphosphate <=> 2-(alpha-Hydroxyethyl)thiamine diphosphate + CO2 (R00014, EC 1.2.4.1). Catalysed by pyruvate dehydrogenase E1 component subunit alpha: pdhA (GAU_0750); pyruvate dehydrogenase E1 component subunit beta: pdhB (GAU_0749).
Step 2: 2-(alpha-Hydroxyethyl)thiamine diphosphate + Enzyme N6-(lipoyl)lysine <=> [Dihydrolipoyllysine-residue acetyltransferase] S-acetyldihydrolipoyllysine + Thiamin diphosphate (R03270, EC 1.2.4.1). Catalysed by pyruvate dehydrogenase E1 component subunit alpha: pdhA; pyruvate dehydrogenase E1 component subunit beta: pdhB.
Step 3: [Dihydrolipoyllysine-residue acetyltransferase] S-acetyldihydrolipoyllysine <=> Acetyl-CoA + Enzyme N6-(dihydrolipoyl)lysine. Acetyl-CoA + Enzyme N6-(dihydrolipoyl)lysine <=> CoA + [Dihydrolipoyllysine-residue acetyltransferase] S-acetyldihydrolipoyllysine (R02569, EC 2.3.1.12). Catalysed by pyruvate dehydrogenase E2 component (dihydrolipoyllysine-residue acetyltransferase): pdhC (GAU_0748), GAU_1993.
Alternative to steps 1-3: Pyruvate => Acetyl-CoA. Pyruvate + CoA + NAD+ <=> Acetyl-CoA + CO2 + NADH + H+ (R00209, EC 1.2.1.104). Catalysed by pyruvate dehydrogenase E1 component subunit alpha: pdhA; pyruvate dehydrogenase E1 component subunit beta: pdhB; dihydrolipoyl dehydrogenase: GAU_0745, lpd (GAU_0476); pyruvate dehydrogenase E2 component (dihydrolipoyllysine-residue acetyltransferase): pdhC, GAU_1993. Alternatively: 2 Reduced ferredoxin + Acetyl-CoA + CO2 + 2 H+ <=> 2 Oxidized ferredoxin + Pyruvate + CoA (R01196, EC 1.2.7.11). Catalysed by 2-oxoglutarate/2-oxoacid ferredoxin oxidoreductase subunit alpha: GAU_2381; 2-oxoglutarate/2-oxoacid ferredoxin oxidoreductase subunit beta: GAU_2382.
Step 4: Enzyme N6-(dihydrolipoyl)lysine <=> Enzyme N6-(lipoyl)lysine. Enzyme N6-(dihydrolipoyl)lysine + NAD+ <=> Enzyme N6-(lipoyl)lysine + NADH + H+ (R07618, EC 1.8.1.4). Catalysed by dihydrolipoyl dehydrogenase: GAU_0745, lpd.

[Further reactions]
beta-D-Glucose => beta-D-Glucose 6-phosphate. ATP + beta-D-Glucose <=> ADP + beta-D-Glucose 6-phosphate (R01600, EC 2.7.1.2). Catalysed by glucokinase: glk.
alpha-D-Glucose 6-phosphate <=> beta-D-Glucose 6-phosphate (R02739, EC 5.3.1.9). Catalysed by glucose-6-phosphate isomerase: pgi.
alpha-D-Glucose 6-phosphate <=> beta-D-Fructose 6-phosphate (R02740, EC 5.3.1.9). Catalysed by glucose-6-phosphate isomerase: pgi.
D-Fructose 6-phosphate <=> D-Fructose 1,6-bisphosphate. Diphosphate + D-Fructose 6-phosphate <=> Orthophosphate + D-Fructose 1,6-bisphosphate (R00764, EC 2.7.1.90). Catalysed by ATP-dependent phosphofructokinase / diphosphate-dependent phosphofructokinase: GAU_2768.
Acetate => Acetyl-CoA. ATP + Acetate + CoA <=> AMP + Diphosphate + Acetyl-CoA (R00235, EC 6.2.1.1). Catalysed by acetyl-CoA synthetase: acs (GAU_2600).
Acetaldehyde <=> Acetate. Acetaldehyde + NAD+ + H2O <=> Acetate + NADH + H+ (R00710, EC 1.2.1.3). Catalysed by aldehyde dehydrogenase (NAD+): GAU_2061, GAU_3382.
Acetaldehyde <=> Acetate. Acetaldehyde + NADP+ + H2O <=> Acetate + NADPH + H+ (R00711, EC 1.2.1.-). Catalysed by aldehyde dehydrogenase: GAU_3007.
Ethanol <=> Acetaldehyde. Ethanol + NADP+ <=> Acetaldehyde + NADPH + H+ (R00746, EC 1.1.1.2). Catalysed by alcohol dehydrogenase (NADP+): adh (GAU_3118), adh (GAU_0954).
Ethanol <=> Acetaldehyde. Ethanol + NAD+ <=> Acetaldehyde + NADH + H+ (R00754, EC 1.1.1.1). Catalysed by alcohol dehydrogenase, propanol-preferring: adh (GAU_2688).
D-Glucose 1-phosphate <=> alpha-D-Glucose 6-phosphate (R00959, EC 5.4.2.2). Catalysed by phosphoglucomutase: pgm (GAU_2920); phosphomannomutase / phosphoglucomutase: manB (GAU_1648).

[Modules complete in this genome]
Glycolysis, core module involving three-carbon compounds (M00002)
Gluconeogenesis, oxaloacetate => fructose-6P (M00003)
Glycolysis (Embden-Meyerhof pathway), glucose => pyruvate (M00001)
Pyruvate oxidation, pyruvate => acetyl-CoA (M00307)
